Protein homeostasis > ubiquitin-proteasome system > 26S proteasome > 19S regulatory particle > non-ATPase components > regulatory component RPN9
Daucus carota, MapMan bin assignment (PLAZA 5.0)

Identifier: 19.2.5.2.2.8
Parent bin: Protein homeostasis > ubiquitin-proteasome system > 26S proteasome > 19S regulatory particle > non-ATPase components

Genes assigned to this bin (3):
- DCAR_000654
- DCAR_004589
- DCAR_008205
